Valine, leucine and isoleucine degradation in Bacillus shacheensis HNA 14
Subsystem of EMBL GEMs Bacillus shacheensis HNA 14, a genome-scale metabolic model of Bacillus shacheensis HNA 14. It holds 7 reactions and 13 genes.
The model file names no subsystems; reactions are grouped by the subsystem or pathway that their identifiers have in BiGG, VMH, KEGG or MetaCyc, so a group may be only a fragment of its pathway.

- H2O + 2-Methylprop-2-enoyl-CoA => (S)-3-Hydroxyisobutyryl-CoA in the cytosol. 3-hydroxyacyl-CoA dehydratase (3-hydroxyisobutyryl-CoA) (mitochondria) (EC 4.2.1.17), no gene assigned.
- H2O + Trans-2-Methylbut-2-enoyl-CoA <=> (S)-3-Hydroxy-2-methylbutyryl-CoA in the cytosol. 2 Methylprop 2 enoyl CoA  2 Methylbut 2 enoyl CoA (EC 4.2.1.17), encoded by WP_059103859.1 or WP_059104411.1.
- NAD+ + (S)-3-Hydroxy-2-methylbutyryl-CoA <=> H+ + NADH + 2-Methyl-3-acetoacetyl-CoA in the cytosol. 3 hydroxyacyl CoA dehydrogenase  2 Methylacetoacetyl CoA (EC 1.1.1.35), encoded by WP_059105934.1.
- CoA + 2-Methyl-3-acetoacetyl-CoA => Acetyl-CoA + Propanoyl-CoA in the cytosol. 2-Methylacetyl-CoA thiolase (EC 2.3.1.9), encoded by WP_059104345.1 or WP_059105933.1.
- 4-Methyl-2-oxopentanoate + CoA + NAD+ => CO2 + NADH + Isovaleryl-CoA in the cytosol. 2-oxoisovalerate dehydrogenase (acylating; 4-methyl-2-oxopentaoate) (EC 1.2.1.25), encoded by (WP_059103041.1 and WP_059104416.1 and WP_059104417.1 and WP_059104928.1) or (WP_059104909.1 and WP_059104910.1 and WP_059104911.1 and WP_059104912.1).
- 3-Methyl-2-oxobutanoate + CoA + NAD+ => CO2 + NADH + Isobutyryl-CoA in the cytosol. 2-oxoisovalerate dehydrogenase (acylating; 3-methyl-2-oxobutanoate) (EC 1.2.1.25), encoded by (WP_059103041.1 and WP_059104416.1 and WP_059104417.1 and WP_059104928.1) or (WP_059104909.1 and WP_059104910.1 and WP_059104911.1 and WP_059104912.1).
- (S)-3-Methyl-2-oxopentanoate + CoA + NAD+ => CO2 + NADH + 2-Methylbutanoyl-CoA in the cytosol. 2-oxoisovalerate dehydrogenase (acylating; 3-methyl-2-oxopentanoate) (EC 1.2.1.25), encoded by (WP_059103041.1 and WP_059104416.1 and WP_059104417.1 and WP_059104928.1) or (WP_059104909.1 and WP_059104910.1 and WP_059104911.1 and WP_059104912.1).

Genes: WP_059103859.1, WP_059104411.1, WP_059105934.1, WP_059104345.1, WP_059105933.1, WP_059103041.1, WP_059104416.1, WP_059104417.1, WP_059104928.1, WP_059104909.1, WP_059104910.1, WP_059104911.1, WP_059104912.1